RNA biosynthesis > RNA polymerase II-dependent transcription > transcription elongation > SPT6-IWS1 transcription elongation complex > component SPT6
Cucumis sativus, MapMan bin assignment (MapMan store resource 536)

Identifier: 15.3.5.4.1
Parent bin: RNA biosynthesis > RNA polymerase II-dependent transcription > transcription elongation > SPT6-IWS1 transcription elongation complex

Genes assigned to this bin (1):
- csav3_2g009910
